Organism: Solanum tuberosum
Source: PotatoCyc_SGN Gramene table (computationally predicted pathway/genome database)
The source copy stores no step order; order and directions below are inferred from shared metabolites.

Steps:
1. L-phenylalanine <=> trans-cinnamate + ammonium (EC 4.3.1.25, 4.3.1.24)
   enzyme: PHENYLALANINE AMMONIA LYASE, encoded by SGNU268524, SGNU286907, SGNU268522, SGNU268523, SGNU268525, SGNU268520, SGNU268521, SGNU279109
   enzyme: PHENYLALANINE AMMONIA-LYASE, encoded by SGNU285745, SGNU291179
2. chorismate => isochorismate (EC 5.4.4.2)
   enzyme: isochorismate synthase, encoded by SGNU284423

Genes (11): SGNU268524, SGNU286907, SGNU285745, SGNU268522, SGNU268523, SGNU268525, SGNU268520, SGNU268521, SGNU279109, SGNU291179, SGNU284423

Pathway name: salicylic acid biosynthesis

Identifier: PWY-981
Synonyms: salicylic acid biosynthesis
Pathway class: Salicylate Biosynthesis
Linked pathways: salicylate -> volatile benzenoid biosynthesis I (ester formation); benzoyl-CoA -> volatile benzenoid biosynthesis I (ester formation)
Evidence in the reference record: author statement
References: PMID 11734859, 18451262

Summary (from the reference record of this pathway):
Salicylate is common throughout the plant kingdom and is also found in bacteria. It is an important regulator of induced plant resistance to pathogens. Salicylic acid can be synthesized from cinnamate. Previous isotope feeding experiments in tobacco and other higher plants, including rice, demonstrated that the direct precursor of salicylic acid is free benzoic acid [PMID 12231938, 9765542]. Benzoic acid is synthesized by cinnamate chain shortening reactions via the so-called β-oxidation, analogous to fatty acid β-oxidation [PMID 11219576]. Benzoic acid is then converted to salicylic acid by benzoic acid 2-hydroxylase [PMID 7479795]. Recent studies in tobacco indicated that conjugated benzoic acid, CoA thioesters or glucose esters, are more likely to be the precursors of salicylic acid [PMID 11154339]. More recent genetic studies in Arabidopsis have shown that salicylic acid can also be synthesized from chorismate and that the bulk of salicylic acid is produced from chorismate (see salicylate biosynthesis I) [PMID 11734859, 12167322].
